Organism: Malus domestica
Source: MapMan bin assignment (PLAZA 5.0)

Genes assigned to this bin (4):
MD01G1126400, MD07G1196300, MD09G1034200, MD17G1034700

MapMan bin: Protein modification > lipidation > Cys-linked prenylation > type-I protein prenyltransferase heterodimer > subunit beta
Identifier: 18.3.2.1.2
Parent bin: Protein modification > lipidation > Cys-linked prenylation > type-I protein prenyltransferase heterodimer
